putrescine biosynthesis II

Organism: Quercus suber
Source: CorkoakCyc enzyme list, placed on PMN pathways by enzyme name (computationally predicted pathway/genome database)

Identifier: PWY-43
Pathway class: Putrescine Biosynthesis
Part of: superpathway of polyamine biosynthesis II
Linked pathways: putrescine -> spermidine biosynthesis I
Evidence in the reference record: computational

Summary (from the reference record of this pathway):
General Information: The polyamines (the most common of which are putrescine, spermidine and spermine) are a group of positively charged organic polycations that are involved in many biological processes, including binding to nucleic acids, stabilizing membranes, and stimulating several enzymes. In plants, polyamines have been involved in senescence and morphogenesis [PMID 11537482]. Their specific molecular functions in vivo are however not yet fully understood. putrescine and spermidine are found in all life forms, and spermine is found mostly in eukaryotes. putrescine is formed from L-arginine by arginine decarboxylase (ADC) (this pathway or, putatively, via putrescine biosynthesis I). [Note: putrescine can also be formed directly from L-ornithine by ornithine decarboxylase (ODC; EC 4.1.1.7). However, it has been shown in the literature that Arabidopsis thaliana most likely lacks enzymes catalyzing reaction EC 4.1.1.17 [PMID 11576438] (but is present in other plant species).] There are two flavors of the ADC pathway. In both cases L-arginine is first converted to agmatine by a biosynthetic arginine decarboxylase. However, in enterobacteria and mycobacteria agmatine is converted directly to putrescine by the enzyme agmatinase (this pathway), while in higher plants, Pseudomonas spp., Aeromonas spp., and lactic bacteria, agmatine is first hydrolyzed by agmatine deiminase into N-carbamoylputrescine and ammonia, and putrescine is formed by removal of the ureido group from N-carbamoylputrescine by the enzyme N-carbamoylputrescine amidohydrolase (this pathway).

Reactions in order:
1. L-arginine + H+ => agmatine + CO2 (EC 4.1.1.19; ARGDECARBOX-RXN; location: periplasm (sensu Gram-negative Bacteria), cytosol)
   enzyme: arginine decarboxylase, biosynthetic, encoded by LOC111996615, LOC112034524
2. H2O + agmatine => ammonium + N-carbamoylputrescine (EC 3.5.3.12; AGMATINE-DEIMINASE-RXN)
   enzyme: agmatine deaminase, encoded by LOC112007707, LOC111997947
3. 2 H+ + N-carbamoylputrescine + H2O => putrescine + CO2 + ammonium (EC 3.5.1.53; N-CARBAMOYLPUTRESCINE-AMIDASE-RXN)
   enzyme: N-carbamoylputrescine amidohydrolase, encoded by LOC112027100

Genes (5): LOC111996615, LOC112034524, LOC112007707, LOC111997947, LOC112027100
